Signaling by WNT

Organism: Xenopus tropicalis
Source: Reactome R-XTR-195721; GO: Wnt signaling pathway (GO:0016055)

Inferred computationally, by protein orthology, from the curated human pathway; names of forms and residue numbers follow that pathway's proteins.

Parent pathway: Signaling Pathways
Child pathways:
- Degradation of beta-catenin by the destruction complex
- WNT ligand biogenesis and trafficking
- TCF dependent signaling in response to WNT
- Beta-catenin independent WNT signaling

Evidence (PubMed): 22952392, 19204114, 19530173, 23256519, 17230199, 17143292, 18710302, 19365405, 16099039, 20576942, 12967557, 19619488, 10858654

Participating genes (sub-pathways included) (178): A0A6I8PNV7, LOC100485548, LOC100486672, LOC100486870, LOC100487067, LOC100487632, LOC100498553, LOC116407737, LOC116411633, LOC116411635, amer1, ap2a1, ap2b1, ap2m1, apc, arrb2, ash2l, axin2, bcl9, bcl9l, btrc, camk2a, cav1, cby1, cdc73, clta, cltb, cltc, csnk1a1, csnk1e, ctbp1, ctnnb1, cul1, cul3, daam1, dkk1, dkk2, dvl2, ep300, frat2, fzd2, fzd3, fzd4, fzd5, fzd6, fzd8, gnat2, gnb1, gnb3, gnb4, gnb5, gng10, gng12, gng3, gng4, gng7, gngt1, gsk3b, h2ac13, h2ac17, h2ax.2, h2bc11, h2bc21, h4c3, hdac1, kat5, kmt2b, kremen1, kremen2, lef1, leo1, lgr4, lgr5, lrp5, lrp6, map3k7, men1, nlk, pde6a, pde6b, pfn2, pip5k1b, ppp2ca, ppp2cb, ppp2r1a, ppp2r1b, ppp2r5a, ppp2r5b, ppp2r5c, ppp2r5e, prickle1, prkcb, prkcg, psma1, psma2, psma3, psma4, psma5, psma6, psma7, psmb1, psmb2, psmc1, psmc2, psmc3, psmc4, psmc5, psmc6, psmd1, psmd11, psmd12, psmd13, psmd14, psmd2, psmd3, psmd6, psmd7, psmd8, rbbp5, rbx1, rhoa, rnf43, ror1, ror2, rps27a, rspo1, rspo2, rspo3, ruvbl1, ryk, smarca4, smurf2, snx3, sox13, sox17a, sox2, sox4, sox6, sox7, sox9, tcf7l1, tert, tle1, tle2, tle4, tmed5, trrap, uba52, ubc, usp8, vps26a, vps29, vps35, wdr5, wls, wnt1, wnt10a, wnt10b, wnt11, wnt16, wnt2, wnt2b, wnt3, wnt3a, wnt4, wnt5a, wnt5b, wnt6, wnt7a, wnt7b, wnt8a, wnt8b, wnt9a, wnt9b, xpo1, ywhaz, znrf3, zranb1